Ectoine biosynthesis in Saccharopolyspora gloriosae

Class: Amine and polyamine biosynthesis. Proteins placed by automatic annotation (unreviewed entries).

Sub-pathway: L-ectoine from L-aspartate 4-semialdehyde
Step 1 of 3: diaminobutyrate--2-oxoglutarate transaminase (EC 2.6.1.76). Genes: BJ969_005312 (A0A840NKX0)
  L-2,4-diaminobutanoate + 2-oxoglutarate = L-aspartate 4-semialdehyde + L-glutamate [RHEA:11160]
Step 2 of 3: diaminobutyrate acetyltransferase (EC 2.3.1.178). Genes: ectA (BJ969_005313, A0A840NQG7)
  L-2,4-diaminobutanoate + acetyl-CoA = (2S)-4-acetamido-2-aminobutanoate + CoA + H(+) [RHEA:16901]
Step 3 of 3: ectoine synthase (EC 4.2.1.108). Genes: ectC (BJ969_005311, A0A840NQA6)
  (2S)-4-acetamido-2-aminobutanoate = L-ectoine + H2O [RHEA:17281]
